One subsystem of AGORA2 Treponema socranskii subsp paredis ATCC 35535, a genome-scale metabolic model of Treponema socranskii subsp paredis ATCC 35535, version 2.01: 11 reactions and 6 genes.

- dCMP + H2O + H+ => dUMP + Ammonium in the cytosol. dCMP deaminase irreversible, encoded by HMPREF1221_RS02755.
- dUMP + H2O => Deoxyuridine + phosphate in the cytosol. 5-Nucleotidase (dUMP) (EC 3.1.3.5, 3.1.3.89), encoded by HMPREF1221_RS06095 or HMPREF1221_RS02720.
- dUTP + H2O => dUMP + H+ + Diphosphate in the cytosol. DUTP Diphosphatase (EC 3.6.1.-, 3.6.1.23, 3.6.1.9), encoded by HMPREF1221_RS04260.
- H2O + UMP => phosphate + Uridine in the cytosol. 5-Nucleotidase (UMP) (EC 3.1.3.5), encoded by HMPREF1221_RS06095.
- phosphate + Uridine <=> alpha-D-Ribose 1-phosphate + uracil in the cytosol. Pyrimidine-Nucleoside Phosphorylase (Uracil) (EC 2.4.2.2, 2.4.2.3), encoded by HMPREF1221_RS02605.
- cytosine + alpha-D-Ribose 1-phosphate => Cytidine + phosphate in the cytosol. pyrimidine-nucleoside phosphorylase (cytosine) (EC 2.4.2.2), encoded by HMPREF1221_RS02605.
- Cytidine + H2O + H+ => Ammonium + Uridine in the cytosol. Cytidine Deaminase (EC 3.5.4.5), encoded by HMPREF1221_RS00030.
- dCMP + H2O => Deoxycytidine + phosphate in the cytosol. 5-Nucleotidase (dCMP) (EC 3.1.3.5, 3.1.3.89), encoded by HMPREF1221_RS06095.
- Deoxycytidine + H2O + H+ => Deoxyuridine + Ammonium in the cytosol. Deoxycytidine Deaminase (EC 3.5.4.5), encoded by HMPREF1221_RS00030.
- CMP + H2O => Cytidine + phosphate in the cytosol. 5-Nucleotidase (CMP) (EC 3.1.3.5, 3.1.3.91), encoded by HMPREF1221_RS06095.
- dTMP + H2O => phosphate + Thymidine in the cytosol. 5-Nucleotidase (dTMP) (EC 3.1.3.35, 3.1.3.5, 3.1.3.89), encoded by HMPREF1221_RS06095.

Genes: HMPREF1221_RS00030, HMPREF1221_RS02755, HMPREF1221_RS04260, HMPREF1221_RS06095, HMPREF1221_RS02720, HMPREF1221_RS02605

Subsystem: Pyrimidine catabolism